Organism: Olea europaea var. sylvestris

Inferred computationally, by protein orthology, from the curated rice pathway; names of forms and residue numbers follow that pathway's proteins.

Steps in order:

Reaction 1: Activation of E2F:DP complex
Reaction: DP:E2F:RBR -> DP:E2F + phospho-OE9A016397
Compartment: nucleoplasm
Enzyme or catalyst: Phospho-CDKA:CycD, cyclin-dependent protein serine/threonine kinase activity (EC 2.7.11.22)
Where:
  DP:E2F:RBR = complex of Homologues of DP transcription factor, Homologues of E2F1, OE9A016397
  Homologues of DP transcription factor = any of OE9A008242, OE9A027452, OE9A053822
  Homologues of E2F1 = any of OE9A011026, OE9A115775, OE9A059662, OE9A121807, OE9A013067, OE9A093589, OE9A097265
  DP:E2F = complex of Homologues of DP transcription factor, Homologues of E2F1
  phospho-OE9A016397: with phosphorylated residue
  Phospho-CDKA:CycD = complex of CycD, Homologues of Phospho-CDKA-1
  CycD = any of Homologues of CycD2-1, Homologues of CycD3-2, Homologues of CycD4-1
  Homologues of CycD2-1 = any of OE9A104216, OE9A106993, OE9A103806, OE9A056453
  Homologues of CycD3-2 = any of OE9A095584, OE9A000088, OE9A055334, OE9A012746, OE9A041536, OE9A072295, OE9A026472, OE9A012119, OE9A105032, OE9A030960, OE9A105164, OE9A062531, OE9A048913, OE9A014248, OE9A072918, OE9A077892
  Homologues of CycD4-1 = any of OE9A036343, OE9A092781, OE9A029489, OE9A017983, OE9A033843, OE9A087791, OE9A026571
  Homologues of Phospho-CDKA-1 = any of phospho-OE9A011691, phospho-OE9A061452, phospho-OE9A007346, phospho-OE9A054596
  phospho-OE9A011691: with phosphorylated residue
  phospho-OE9A061452: with phosphorylated residue
  phospho-OE9A007346: with phosphorylated residue
  phospho-OE9A054596: with phosphorylated residue

Members (sub-pathways included) (77): OE9A000088, OE9A007346, OE9A007482, OE9A008242, OE9A008663, OE9A011026, OE9A011691, OE9A012119, OE9A012746, OE9A013067, OE9A014248, OE9A014354, OE9A015256, OE9A016397, OE9A017983, OE9A026221, OE9A026472, OE9A026515, OE9A026571, OE9A027452, OE9A029489, OE9A029705, OE9A030960, OE9A032912, OE9A033385, OE9A033843, OE9A035910, OE9A036343, OE9A038501, OE9A041536, OE9A045140, OE9A048657, OE9A048913, OE9A050817, OE9A053822, OE9A054596, OE9A055334, OE9A056453, OE9A058082, OE9A058100, OE9A058162, OE9A058187, OE9A059662, OE9A061452, OE9A062531, OE9A062830, OE9A072295, OE9A072918, OE9A074253, OE9A077892, OE9A082939, OE9A084875, OE9A085895, OE9A087791, OE9A088392, OE9A090710, OE9A092781, OE9A093381, OE9A093589, OE9A095151, OE9A095584, OE9A097265, OE9A100717, OE9A103806, OE9A104067, OE9A104216, OE9A105032, OE9A105096, OE9A105164, OE9A106993, OE9A107590, OE9A109212, OE9A115775, OE9A117569, OE9A118358, OE9A119459, OE9A121807

These steps make up the pathway: G1/S transition
Plant Reactome R-OES-9640887

Part of: Mitosis
Sub-pathways:
- Assembly of pre-replication complex (followed by: Activation of pre-replication complex)
- Activation of pre-replication complex